Chlorophyll biosynthesis (light-independent) in Daphnia magna

Class: Porphyrin-containing compound metabolism. Proteins placed by automatic annotation (unreviewed entries).

Member: ferredoxin:protochlorophyllide reductase (ATP-dependent) (EC 1.3.7.7). Genes: APZ42_005801 (A0A164G8Z9)
  chlorophyllide a + oxidized 2[4Fe-4S]-[ferredoxin] + 2 ADP + 2 phosphate = protochlorophyllide a + reduced 2[4Fe-4S]-[ferredoxin] + 2 ATP + 2 H2O [RHEA:28202]
